Organism: Asparagus officinalis
Source: MapMan bin assignment (PLAZA 5.0)

Genes assigned to this bin (2):
- evm.TU.AsparagusV1_07.82.V1.1
- evm.TU.AsparagusV1_02.73.V1.1

MapMan bin: Protein homeostasis > proteolysis > serine-type peptidase activities > S8-class protease (subtilisin) families > protease (SBT4)
Identifier: 19.4.2.1.4
Parent bin: Protein homeostasis > proteolysis > serine-type peptidase activities > S8-class protease (subtilisin) families
